# Pentose and glucuronate interconversions - Mercurialis annua (annual mercury)
KEGG pathway mean00040
Organism: Mercurialis annua (annual mercury) (Eukaryotes > Plants > Eudicots > Spurge family)
Genes are placed on KEGG's reference pathway by orthology. The organism may not use every step.
Only part of this genome's gene assignments is listed here.
Class: Metabolism > Carbohydrate metabolism

Pectin degradation (module M00081, complete in this genome)
1) Pectin => Pectate. Pectin + n H2O <=> n Methanol + Pectate (R02362, EC 3.1.1.11). Catalysed by pectinesterase: 126653789, 126656536, 126656537, 126657243, 126659628, 126660646, 126661915, 126666978, 126667334, 126667775, 126667791, 126667798, 126669037, 126669038, 126669039, 126669739, 126670227, 126670686, 126671360, 126671447, 126672345, 126674463, 126674501, 126677746, 126678696, 126678697, 126678898, 126680664, 126682952, 126685822, 126686064, 126686566, 126686567, 130014658, 130014705.
2) Pectate => Digalacturonate. Pectate + H2O <=> Digalacturonate + Pectate (R02360, EC 3.2.1.15). Catalysed by polygalacturonase: 126653426, 126654041, 126661077, 126670024, 126670542, 126674338, 126677055, 126678610, 126679133, 126681397, 126681399, 126686253, 126686293, 126686304, 126687382, 126687504, 126687505, 126688303.
3) Digalacturonate => D-Galacturonate. Digalacturonate + H2O <=> 2 D-Galacturonate (R07413, EC 3.2.1.67). Catalysed by galacturan 1,4-alpha-galacturonidase: 126654783, 126655500, 126655501, 126656720, 126667162, 126668160, 126676446, 126678584, 126678630, 126682327, 126686981, 126686984, 126686985, 126686986, 126686987, 126687872.

UDP-GlcA biosynthesis, myo-inositol => GlcA => UDP-GlcA (module M00994, complete in this genome)
1) myo-Inositol => D-Glucuronate. myo-Inositol + Oxygen <=> D-Glucuronate + H2O (R01184, EC 1.13.99.1). Catalysed by inositol oxygenase: 126666746, 126680594.
2) D-Glucuronate <=> D-Glucuronate 1-phosphate. ATP + D-Glucuronate <=> ADP + D-Glucuronate 1-phosphate (R01476, EC 2.7.1.43). Catalysed by glucuronokinase: 126675442.
3) D-Glucuronate 1-phosphate <=> UDP-glucuronate. UTP + D-Glucuronate 1-phosphate <=> Diphosphate + UDP-glucuronate (R01381, EC 2.7.7.64). Catalysed by UDP-sugar pyrophosphorylase: 126673921, 126676147.

Further reactions
* UDP-glucose <=> UDP-glucuronate. UDP-glucose + H2O + 2 NAD+ <=> UDP-glucuronate + 2 NADH + 2 H+ (R00286, EC 1.1.1.22). Catalysed by UDPglucose 6-dehydrogenase: 126654135, 126677546, 126687362.
* D-Glucuronate <=> L-Gulonate. L-Gulonate + NADP+ <=> D-Glucuronate + NADPH + H+ (R01481, EC 1.1.1.2). Catalysed by alcohol dehydrogenase (NADP+): 126661034, 126669240, 126687651.
* Xylitol <=> D-Xylulose. Xylitol + NAD+ <=> D-Xylulose + NADH + H+ (R01896, EC 1.1.1.14). Catalysed by L-iditol 2-dehydrogenase: 126673171.
* D-Xylulose <=> D-Xylulose 5-phosphate. ATP + D-Xylulose <=> ADP + D-Xylulose 5-phosphate (R01639, EC 2.7.1.17). Catalysed by xylulokinase: 126664938.
* D-Glucose 1-phosphate => UDP-glucose. UTP + D-Glucose 1-phosphate <=> Diphosphate + UDP-glucose (R00289, EC 2.7.7.64, 2.7.7.9). Catalysed by UTP--glucose-1-phosphate uridylyltransferase: 126673573, 126677523; UDP-sugar pyrophosphorylase: 126673921, 126676147.
* D-Xylose <=> D-Xylulose (R01432, EC 5.3.1.5). Catalysed by xylose isomerase: 126669706.
* Pectate => D-Galacturonate. Pectate + H2O <=> D-Galacturonate + Pectate (R01982, EC 3.2.1.15, 3.2.1.67). Catalysed by polygalacturonase: 126653426, 126654041, 126661077, 126670024, 126670542, 126674338, 126677055, 126678610, 126679133, 126681397, 126681399, 126686253, 126686293, 126686304, 126687382, 126687504, 126687505, 126688303; galacturan 1,4-alpha-galacturonidase: 126654783, 126655500, 126655501, 126656720, 126667162, 126668160, 126676446, 126678584, 126678630, 126682327, 126686981, 126686984, 126686985, 126686986, 126686987, 126687872.
* Pectate => 4-(4-Deoxy-alpha-D-gluc-4-enuronosyl)-D-galacturonate. Pectate <=> 4-(4-Deoxy-alpha-D-gluc-4-enuronosyl)-D-galacturonate + Pectate (R02361, EC 4.2.2.2). Catalysed by pectate lyase: 126656427, 126657558, 126660269, 126660751, 126668864, 126669124, 126669423, 126670975, 126675256, 126676221, 126678842, 126680152, 126680232, 126683138, 126685924, 126687901, 126687909.
* D-Ribulose 5-phosphate <=> D-Xylulose 5-phosphate (R01529, EC 5.1.3.1). Catalysed by ribulose-phosphate 3-epimerase: 126674380, 126679999.
* D-Ribulose <=> D-Ribulose 5-phosphate. ATP + D-Ribulose <=> ADP + D-Ribulose 5-phosphate (R01526, EC 2.7.1.47). Catalysed by D-ribulokinase: 126668829; D-ribulokinase: 126679781.

Modules complete in this genome
* Pectin degradation (M00081)
* UDP-GlcA biosynthesis, myo-inositol => GlcA => UDP-GlcA (M00994)
